Pathway: Nucleotide excision repair - Arthrobacter agilis
KEGG pathway aagi03420
Organism: Arthrobacter agilis (Prokaryotes > Bacteria > Actinomycetota > Arthrobacter)
Genes are placed on KEGG's reference pathway by orthology. The organism may not use every step.
Only part of this genome's gene assignments is listed here.
Class: Genetic Information Processing > Replication and repair

## Genes
- ligA (NCTC2676_1_00857): DNA ligase [K01972; EC 6.5.1.2]
- polA_1 (NCTC2676_1_01275): DNA polymerase I [K02335; EC 2.7.7.7]
- pcrA_1 (NCTC2676_1_00525): ATP-dependent DNA helicase pcrA [K03657; EC 5.6.2.4]
- pcrA_2 (NCTC2676_1_02077): ATP-dependent DNA helicase pcrA [K03657; EC 5.6.2.4]
- pcrA_3 (NCTC2676_1_02080): ATP-dependent DNA helicase pcrA [K03657; EC 5.6.2.4]
- uvrA_1 (NCTC2676_1_01293): Excinuclease ABC subunit A [K03701]
- uvrA_3 (NCTC2676_1_02500): Excinuclease ABC subunit A [K03701]
- uvrB (NCTC2676_1_01286): Excinuclease ABC subunit B [K03702]
- uvrC (NCTC2676_1_01296): Excinuclease ABC subunit C [K03703]
- mfd (NCTC2676_1_00831): Transcription-repair-coupling factor [K03723; EC 5.6.2.4]
- NCTC2676_1_00501: Hef nuclease [K10843; EC 5.6.2.4]
